Pathway: Peptidoglycan biosynthesis - Corynebacterium macclintockiae
KEGG pathway cmal00550
Organism: Corynebacterium macclintockiae (Prokaryotes > Bacteria > Actinomycetota > Corynebacterium)
The steps and any description are KEGG's general ones. This genome's genes are matched to them by orthology.
Only part of this genome's gene assignments is listed here.
Class: Metabolism > Glycan biosynthesis and metabolism

Peptidoglycan is a macromolecule made of long aminosugar strands cross-linked by short peptides. It forms the cell wall in bacteria surrounding the cytoplasmic membrane. The glycan strands are typically comprised of repeating N-acetylglucosamine (GlcNAc) and N-acetylmuramic acid (MurNAc) disaccharides. Each MurNAc is linked to a peptide of three to five amino acid residues. Disaccharide subunits are first assembled on the cytoplasmic side of the bacterial membrane on a polyisoprenoid anchor (lipid I and II). Polymerization of disaccharide subunits by transglycosylases and cross-linking of glycan strands by transpeptidases occur on the other side of the membrane. Bacterial cell wall biosynthesis inhibitors form a major class of antibiotics.

Reactions
- UDP-N-acetyl-alpha-D-glucosamine => UDP-N-acetyl-3-(1-carboxyvinyl)-D-glucosamine. Phosphoenolpyruvate + UDP-N-acetyl-alpha-D-glucosamine <=> UDP-N-acetyl-3-(1-carboxyvinyl)-D-glucosamine + Orthophosphate (R00660, EC 2.5.1.7). Catalysed by UDP-N-acetylglucosamine 1-carboxyvinyltransferase: murA (ACMX9P_08665).
- UDP-N-acetylmuramoyl-L-alanine => UDP-N-acetylmuramoyl-L-alanyl-D-glutamate. ATP + UDP-N-acetylmuramoyl-L-alanine + D-Glutamate <=> ADP + Orthophosphate + UDP-N-acetylmuramoyl-L-alanyl-D-glutamate (R02783, EC 6.3.2.9). Catalysed by UDP-N-acetylmuramoylalanine--D-glutamate ligase: murD (ACMX9P_06985).
- UDP-N-acetylmuramoyl-L-alanyl-gamma-D-glutamyl-L-lysine + D-Alanyl-D-alanine => UDPMurNAc(oyl-L-Ala-D-gamma-Glu-L-Lys-D-Ala-D-Ala). ATP + UDP-N-acetylmuramoyl-L-alanyl-gamma-D-glutamyl-L-lysine + D-Alanyl-D-alanine <=> ADP + Orthophosphate + UDPMurNAc(oyl-L-Ala-D-gamma-Glu-L-Lys-D-Ala-D-Ala) (R04573, EC 6.3.2.10). Catalysed by UDP-N-acetylmuramoyl-tripeptide--D-alanyl-D-alanine ligase: ACMX9P_06995.
- UDPMurNAc(oyl-L-Ala-D-gamma-Glu-L-Lys-D-Ala-D-Ala) + di-trans,poly-cis-Undecaprenyl phosphate => MurAc(oyl-L-Ala-D-gamma-Glu-L-Lys-D-Ala-D-Ala)-diphospho-undecaprenol. UDPMurNAc(oyl-L-Ala-D-gamma-Glu-L-Lys-D-Ala-D-Ala) + di-trans,poly-cis-Undecaprenyl phosphate <=> UMP + MurAc(oyl-L-Ala-D-gamma-Glu-L-Lys-D-Ala-D-Ala)-diphospho-undecaprenol (R05629, EC 2.7.8.13). Catalysed by phospho-N-acetylmuramoyl-pentapeptide-transferase: mraY (ACMX9P_06990).
- MurAc(oyl-L-Ala-D-gamma-Glu-L-Lys-D-Ala-D-Ala)-diphospho-undecaprenol => Undecaprenyl-diphospho-N-acetylmuramoyl-(N-acetylglucosamine)-L-alanyl-gamma-D-glutamyl-L-lysyl-D-alanyl-D-alanine. MurAc(oyl-L-Ala-D-gamma-Glu-L-Lys-D-Ala-D-Ala)-diphospho-undecaprenol + UDP-N-acetyl-alpha-D-glucosamine <=> Undecaprenyl-diphospho-N-acetylmuramoyl-(N-acetylglucosamine)-L-alanyl-gamma-D-glutamyl-L-lysyl-D-alanyl-D-alanine + UDP (R05662, EC 2.4.1.227). Catalysed by UDP-N-acetylglucosamine--N-acetylmuramyl-(pentapeptide) pyrophosphoryl-undecaprenol N-acetylglucosamine transferase: murG (ACMX9P_06975).
- UDP-N-acetylmuramoyl-L-alanyl-D-glutamate => UDP-N-acetylmuramoyl-L-alanyl-gamma-D-glutamyl-meso-2,6-diaminopimelate. ATP + UDP-N-acetylmuramoyl-L-alanyl-D-glutamate + meso-2,6-Diaminoheptanedioate <=> ADP + Orthophosphate + UDP-N-acetylmuramoyl-L-alanyl-gamma-D-glutamyl-meso-2,6-diaminopimelate (R02788, EC 6.3.2.13). Catalysed by UDP-N-acetylmuramoyl-L-alanyl-D-glutamate--2,6-diaminopimelate ligase: ACMX9P_07000.
- UDP-N-acetylmuramoyl-L-alanyl-gamma-D-glutamyl-meso-2,6-diaminopimelate + D-Alanyl-D-alanine => UDP-N-acetylmuramoyl-L-alanyl-D-glutamyl-6-carboxy-L-lysyl-D-alanyl-D-alanine. ATP + UDP-N-acetylmuramoyl-L-alanyl-gamma-D-glutamyl-meso-2,6-diaminopimelate + D-Alanyl-D-alanine <=> ADP + Orthophosphate + UDP-N-acetylmuramoyl-L-alanyl-D-glutamyl-6-carboxy-L-lysyl-D-alanyl-D-alanine (R04617, EC 6.3.2.10). Catalysed by UDP-N-acetylmuramoyl-tripeptide--D-alanyl-D-alanine ligase: ACMX9P_06995.
- UDP-N-acetylmuramoyl-L-alanyl-D-glutamyl-6-carboxy-L-lysyl-D-alanyl-D-alanine + di-trans,poly-cis-Undecaprenyl phosphate => Undecaprenyl-diphospho-N-acetylmuramoyl-L-alanyl-D-glutamyl-meso-2,6-diaminopimeloyl-D-alanyl-D-alanine. UDP-N-acetylmuramoyl-L-alanyl-D-glutamyl-6-carboxy-L-lysyl-D-alanyl-D-alanine + di-trans,poly-cis-Undecaprenyl phosphate <=> UMP + Undecaprenyl-diphospho-N-acetylmuramoyl-L-alanyl-D-glutamyl-meso-2,6-diaminopimeloyl-D-alanyl-D-alanine (R05630, EC 2.7.8.13). Catalysed by phospho-N-acetylmuramoyl-pentapeptide-transferase: mraY.
- Undecaprenyl-diphospho-N-acetylmuramoyl-L-alanyl-D-glutamyl-meso-2,6-diaminopimeloyl-D-alanyl-D-alanine => Undecaprenyl-diphospho-N-acetylmuramoyl-(N-acetylglucosamine)-L-alanyl-D-glutamyl-meso-2,6-diaminopimeloyl-D-alanyl-D-alanine. Undecaprenyl-diphospho-N-acetylmuramoyl-L-alanyl-D-glutamyl-meso-2,6-diaminopimeloyl-D-alanyl-D-alanine + UDP-N-acetyl-alpha-D-glucosamine <=> Undecaprenyl-diphospho-N-acetylmuramoyl-(N-acetylglucosamine)-L-alanyl-D-glutamyl-meso-2,6-diaminopimeloyl-D-alanyl-D-alanine + UDP (R05032, EC 2.4.1.227). Catalysed by UDP-N-acetylglucosamine--N-acetylmuramyl-(pentapeptide) pyrophosphoryl-undecaprenol N-acetylglucosamine transferase: murG.

Other genes on the map
- ftsW (ACMX9P_06980): putative lipid II flippase FtsW [K03588; EC 2.4.99.28]
